Bacteriochlorophyll biosynthesis in Phaeovibrio sulfidiphilus

Class: Porphyrin-containing compound metabolism. Proteins placed by automatic annotation (unreviewed entries).

Member: magnesium chelatase (EC 6.6.1.1). Genes: bchI (IHV25_02290, A0A8J7CP06), IHV25_02285 (A0A8J7CVM7)
  protoporphyrin IX + Mg(2+) + ATP + H2O = Mg-protoporphyrin IX + ADP + phosphate + 3 H(+) [RHEA:13961]
Other members. Genes: bchZ (IHV25_06415, A0A8J7CPP7), bchY (IHV25_06410, A0A8J7CWB1)
